Biotin biosynthesis in Cohnella faecalis

Class: Cofactor biosynthesis. Proteins placed by automatic annotation (unreviewed entries).

Sub-pathway: 7,8-diaminononanoate from 8-amino-7-oxononanoate (SAM route)
Step 1 of 1: adenosylmethionine--8-amino-7-oxononanoate transaminase (EC 2.6.1.62). Genes: bioA (D3H35_20495, A0A398CVF7)
  (8S)-8-amino-7-oxononanoate + S-adenosyl-L-methionine = S-adenosyl-4-methylsulfanyl-2-oxobutanoate + (7R,8S)-7,8-diammoniononanoate [RHEA:16861]

Sub-pathway: biotin from 7,8-diaminononanoate
Step 1 of 2: dethiobiotin synthase (EC 6.3.3.3). Genes: bioD (D3H35_20500, A0A398CKT0)
  (7R,8S)-7,8-diammoniononanoate + CO2 + ATP = (4R,5S)-dethiobiotin + ADP + phosphate + 3 H(+) [RHEA:15805]
  (7R,8S)-8-amino-7-(carboxyamino)nonanoate + ATP = (4R,5S)-dethiobiotin + ADP + phosphate + H(+) [RHEA:63684]
Step 2 of 2: biotin synthase (EC 2.8.1.6). Genes: bioB (D3H35_20505, A0A398CI83)
  (4R,5S)-dethiobiotin + (sulfur carrier)-SH + 2 reduced [2Fe-2S]-[ferredoxin] + 2 S-adenosyl-L-methionine = (sulfur carrier)-H + biotin + 2 5'-deoxyadenosine + 2 L-methionine + 2 oxidized [2Fe-2S]-[ferredoxin] [RHEA:22060]

Not placed at a step:
Member: malonyl-[acyl-carrier protein] O-methyltransferase (EC 2.1.1.197). Genes: bioC (D3H35_20520, A0A398CNX8)
  malonyl-[ACP] + S-adenosyl-L-methionine = malonyl-[ACP] methyl ester + S-adenosyl-L-homocysteine [RHEA:17105]
Member: 8-amino-7-oxononanoate synthase (EC 2.3.1.47). Genes: bioF (D3H35_20510, A0A398CT35)
  6-carboxyhexanoyl-[ACP] + L-alanine + H(+) = (8S)-8-amino-7-oxononanoate + holo-[ACP] + CO2 [RHEA:42288]
